A KEGG organism pathway
Organism: Achromobacter insolitus (Prokaryotes > Bacteria > Betaproteobacteria > Achromobacter)
Projected from a reference pathway through KEGG orthologs, so not all of it need apply to this organism.

Reaction sequence 1
(1) L-Arginine => Agmatine. L-Arginine <=> Agmatine + CO2 (R00566, EC 4.1.1.19). Catalysed by arginine decarboxylase: BUW96_16905, BUW96_29305.
(2) Agmatine => Putrescine. Agmatine + H2O <=> Putrescine + Urea (R01157, EC 3.5.3.11). Catalysed by agmatinase: BUW96_05395, BUW96_13790, BUW96_14055.
(3) New starting compound: S-Adenosyl-L-methionine => S-Adenosylmethioninamine. S-Adenosyl-L-methionine + H+ <=> S-Adenosylmethioninamine + CO2 (R00178, EC 4.1.1.50). Catalysed by S-adenosylmethionine decarboxylase: BUW96_11150.
(4) S-Adenosylmethioninamine + Putrescine => Spermidine. S-Adenosylmethioninamine + Putrescine <=> 5'-Methylthioadenosine + Spermidine (R01920, EC 2.5.1.16). Catalysed by spermidine synthase: BUW96_01825, BUW96_11170, BUW96_27025, BUW96_05980.

Reaction sequence 2
(1) L-Ornithine <=> L-Glutamate 5-semialdehyde. L-Ornithine + 2-Oxoglutarate <=> L-Glutamate 5-semialdehyde + L-Glutamate (R00667, EC 2.6.1.13). Catalysed by ornithine--oxo-acid transaminase: BUW96_06355.
(2) L-Glutamate 5-semialdehyde <=> (S)-1-Pyrroline-5-carboxylate. L-Glutamate 5-semialdehyde <=> (S)-1-Pyrroline-5-carboxylate + H2O (R03314). Non-enzymatic.
(3) (S)-1-Pyrroline-5-carboxylate <=> L-Proline. L-Proline + NAD+ <=> (S)-1-Pyrroline-5-carboxylate + NADH + H+ (R01248, EC 1.5.1.2). Catalysed by pyrroline-5-carboxylate reductase: BUW96_06465. Alternatively: L-Proline + NADP+ <=> (S)-1-Pyrroline-5-carboxylate + NADPH + H+ (R01251, EC 1.5.1.2). Catalysed by pyrroline-5-carboxylate reductase: BUW96_06465.
(4) L-Proline => (S)-1-Pyrroline-5-carboxylate. L-Proline + Quinone <=> (S)-1-Pyrroline-5-carboxylate + Hydroquinone (R01253, EC 1.5.5.2). Catalysed by proline dehydrogenase: BUW96_02125; RHH-type transcriptional regulator, proline utilization regulon repressor / proline dehydrogenase / delta 1-pyrroline-5-carboxylate dehydrogenase: putA (BUW96_09885).

Reaction sequence 3
(1) L-Glutamate => L-Glutamyl 5-phosphate. ATP + L-Glutamate <=> ADP + L-Glutamyl 5-phosphate (R00239, EC 2.7.2.11). Catalysed by glutamate 5-kinase: BUW96_23650.
(2) L-Glutamyl 5-phosphate => L-Glutamate 5-semialdehyde. L-Glutamate 5-semialdehyde + Orthophosphate + NADP+ <=> L-Glutamyl 5-phosphate + NADPH + H+ (R03313, EC 1.2.1.41). Catalysed by glutamate-5-semialdehyde dehydrogenase: BUW96_13085.
(3) L-Glutamate 5-semialdehyde <=> (S)-1-Pyrroline-5-carboxylate. L-Glutamate 5-semialdehyde <=> (S)-1-Pyrroline-5-carboxylate + H2O (R03314). Non-enzymatic.
(4) (S)-1-Pyrroline-5-carboxylate <=> L-Proline. Reaction R01251 (BUW96_06465), as in step 3 of reaction sequence 2.

Reaction sequence 4 (genes listed for only part of it)
(1) Putrescine => gamma-L-Glutamylputrescine. Reaction R07414. No gene is listed for this step.
(2) gamma-L-Glutamylputrescine => gamma-Glutamyl-gamma-aminobutyraldehyde. gamma-L-Glutamylputrescine + H2O + Oxygen <=> gamma-Glutamyl-gamma-aminobutyraldehyde + Ammonia + Hydrogen peroxide (R07415, EC 1.4.3.-). Catalysed by gamma-glutamylputrescine oxidase: BUW96_12850.
(3) gamma-Glutamyl-gamma-aminobutyraldehyde => 4-(L-gamma-Glutamylamino)butanoate. gamma-Glutamyl-gamma-aminobutyraldehyde + NAD+ + H2O <=> 4-(L-gamma-Glutamylamino)butanoate + NADH + H+ (R07417, EC 1.2.1.99). Catalysed by 4-(gamma-glutamylamino)butanal dehydrogenase: BUW96_05515. Alternatively: gamma-Glutamyl-gamma-aminobutyraldehyde + NADP+ + H2O <=> 4-(L-gamma-Glutamylamino)butanoate + NADPH + H+ (R07418, EC 1.2.1.99). Catalysed by 4-(gamma-glutamylamino)butanal dehydrogenase: BUW96_05515.
(4) 4-(L-gamma-Glutamylamino)butanoate => 4-Aminobutanoate. Reaction R07419. No gene is listed for this step.

Further reactions
  N4-Acetylaminobutanal => 4-Acetamidobutanoate. N4-Acetylaminobutanal + NAD+ + H2O <=> 4-Acetamidobutanoate + NADH + H+ (R05050, EC 1.2.1.3). Catalysed by aldehyde dehydrogenase (NAD+): BUW96_03155.
  L-Glutamate 5-semialdehyde => L-Glutamate. L-Glutamate 5-semialdehyde + NADP+ + H2O <=> L-Glutamate + NADPH + H+ (R13148, EC 1.2.1.88). Catalysed by RHH-type transcriptional regulator, proline utilization regulon repressor / proline dehydrogenase / delta 1-pyrroline-5-carboxylate dehydrogenase: putA.
  L-Arginine => L-Ornithine. L-Arginine + H2O <=> L-Ornithine + Urea (R00551, EC 3.5.3.1). Catalysed by arginase: BUW96_06360.
  4-Guanidinobutanamide => 4-Guanidinobutanoate. 4-Guanidinobutanamide + H2O <=> 4-Guanidinobutanoate + Ammonia (R03180, EC 3.5.1.4). Catalysed by amidase: BUW96_00700, BUW96_02750, BUW96_07410, BUW96_08120, BUW96_26575, BUW96_13105, amiE (BUW96_27585), BUW96_15805.
  N-Carbamoylputrescine => Putrescine. N-Carbamoylputrescine + H2O <=> Putrescine + CO2 + Ammonia (R01152, EC 3.5.1.53). Catalysed by N-carbamoylputrescine amidase: BUW96_03575.
  4-Aminobutyraldehyde => 4-Aminobutanoate. 4-Aminobutyraldehyde + NADP+ + H2O <=> 4-Aminobutanoate + NADPH + H+ (R01986, EC 1.2.1.3). Catalysed by aldehyde dehydrogenase (NAD+): BUW96_03155.
  4-Aminobutyraldehyde => 4-Aminobutanoate. 4-Aminobutyraldehyde + NAD+ + H2O <=> 4-Aminobutanoate + NADH + H+ (R02549, EC 1.2.1.3). Catalysed by aldehyde dehydrogenase (NAD+): BUW96_03155.
  Putrescine => N-Acetylputrescine. Acetyl-CoA + Putrescine <=> CoA + N-Acetylputrescine (R01154, EC 2.3.1.57). Catalysed by diamine N-acetyltransferase: BUW96_03195.
  Creatinine => N-Methylhydantoin. Creatinine + H2O <=> N-Methylhydantoin + Ammonia (R02922, EC 3.5.4.21). Catalysed by cytosine/creatinine deaminase: BUW96_25955.
  N-Methylhydantoin <=> N-Carbamoylsarcosine. ATP + N-Methylhydantoin + 2 H2O <=> ADP + Orthophosphate + N-Carbamoylsarcosine (R03187, EC 3.5.2.14). Catalysed by N-methylhydantoinase A: BUW96_29190, BUW96_12645; N-methylhydantoinase B: BUW96_03545, BUW96_12650.
  L-Glutamate 5-semialdehyde => L-Glutamate. L-Glutamate 5-semialdehyde + NAD+ + H2O <=> L-Glutamate + NADH + H+ (R00245, EC 1.2.1.88). Catalysed by RHH-type transcriptional regulator, proline utilization regulon repressor / proline dehydrogenase / delta 1-pyrroline-5-carboxylate dehydrogenase: putA.
  (S)-1-Pyrroline-5-carboxylate => L-Glutamate. (S)-1-Pyrroline-5-carboxylate + NAD+ + 2 H2O <=> L-Glutamate + NADH + H+ (R00707, EC 1.2.1.88). Catalysed by RHH-type transcriptional regulator, proline utilization regulon repressor / proline dehydrogenase / delta 1-pyrroline-5-carboxylate dehydrogenase: putA.
  L-1-Pyrroline-3-hydroxy-5-carboxylate => Hydroxyproline. Hydroxyproline + NAD+ <=> L-1-Pyrroline-3-hydroxy-5-carboxylate + NADH + H+ (R03291, EC 1.5.1.2). Catalysed by pyrroline-5-carboxylate reductase: BUW96_06465.
  L-1-Pyrroline-3-hydroxy-5-carboxylate => Hydroxyproline. Hydroxyproline + NADP+ <=> L-1-Pyrroline-3-hydroxy-5-carboxylate + NADPH + H+ (R03293, EC 1.5.1.2). Catalysed by pyrroline-5-carboxylate reductase: BUW96_06465.
  L-4-Hydroxyglutamate semialdehyde => L-erythro-4-Hydroxyglutamate. L-erythro-4-Hydroxyglutamate + NADH + H+ <=> L-4-Hydroxyglutamate semialdehyde + NAD+ + H2O (R05051, EC 1.2.1.88). Catalysed by RHH-type transcriptional regulator, proline utilization regulon repressor / proline dehydrogenase / delta 1-pyrroline-5-carboxylate dehydrogenase: putA.
  L-erythro-4-Hydroxyglutamate => (4R)-4-Hydroxy-2-oxoglutarate. L-erythro-4-Hydroxyglutamate + 2-Oxoglutarate <=> (4R)-4-Hydroxy-2-oxoglutarate + L-Glutamate (R05052, EC 2.6.1.1). Catalysed by aspartate aminotransferase: BUW96_22790.
  L-erythro-4-Hydroxyglutamate => (4R)-4-Hydroxy-2-oxoglutarate. D-Aspartate + (4R)-4-Hydroxy-2-oxoglutarate <=> Oxaloacetate + L-erythro-4-Hydroxyglutamate (R05053, EC 2.6.1.21). Catalysed by D-alanine transaminase: BUW96_08945, BUW96_24615.
  L-1-Pyrroline-3-hydroxy-5-carboxylate => L-erythro-4-Hydroxyglutamate. L-1-Pyrroline-3-hydroxy-5-carboxylate + NAD+ + 2 H2O <=> L-erythro-4-Hydroxyglutamate + NADH + H+ (R04444, EC 1.2.1.88). Catalysed by RHH-type transcriptional regulator, proline utilization regulon repressor / proline dehydrogenase / delta 1-pyrroline-5-carboxylate dehydrogenase: putA.
  L-1-Pyrroline-3-hydroxy-5-carboxylate => L-erythro-4-Hydroxyglutamate. L-1-Pyrroline-3-hydroxy-5-carboxylate + NADP+ + 2 H2O <=> L-erythro-4-Hydroxyglutamate + NADPH + H+ (R04445, EC 1.2.1.88). Catalysed by RHH-type transcriptional regulator, proline utilization regulon repressor / proline dehydrogenase / delta 1-pyrroline-5-carboxylate dehydrogenase: putA.
  L-Proline <=> D-Proline (R01255, EC 5.1.1.4). Catalysed by proline racemase: BUW96_13260.
  L-Ornithine <=> L-Proline. L-Ornithine <=> L-Proline + Ammonia (R00671, EC 4.3.1.12). Catalysed by ornithine cyclodeaminase: BUW96_27095.
  Peptide => L-Proline. Peptide + H2O <=> L-Proline + Peptide (R00135, EC 3.4.11.5). Catalysed by proline iminopeptidase: BUW96_29010.

The pathway described above: Arginine and proline metabolism - Achromobacter insolitus
KEGG pathway ais00330
Class: Metabolism > Amino acid metabolism

Modules complete in this genome
  Polyamine biosynthesis, arginine => agmatine => putrescine => spermidine (M00133)
  Proline biosynthesis, glutamate => proline (M00015)
  Proline degradation, proline => glutamate (M00970)
  Proline metabolism (M00972)
